Paraburkholderia_fungorum_MAG_03_testmultiplegenomes (TheMEMOLab/SalmonMicrobialGenomeAtlas_SMGA): adenosylcobalamin biosynthesis II (aerobic)
Organism: Paraburkholderia fungorum
3 reactions and 2 genes.
The model file names no subsystems; reactions are grouped by the subsystem or pathway that their identifiers have in BiGG, VMH, KEGG or MetaCyc, so a group may be only a fragment of its pathway.

reaction | equation | compartment | EC | gene rule | PMID
S adenosyl L methionine uroporphyrinogen III C methyltransferase | S-Adenosyl-L-methionine + Uroporphyrinogen III <=> H+ + S-Adenosyl-L-homocysteine + pre1 | cytosol | 2.1.1.107 | Paraburkholderia_fungorum_MAG_03__testmultiplegenomes.RAST.CDS.5713 | -
S adenosyl L methionine precorrin 1 C methyltransferase | S-Adenosyl-L-methionine + pre1 <=> S-Adenosyl-L-homocysteine + Dihydrosirohydrochlorin | cytosol | 2.1.1.107 | Paraburkholderia_fungorum_MAG_03__testmultiplegenomes.RAST.CDS.5713 | -
R_rxn41287 | O2 + Reduced FMN <=> H+ + D-Erythrose 4-phosphate + 5,6-Dimethylbenzimidazole + dialurate | cytosol | 1.13.11.79 | Paraburkholderia_fungorum_MAG_03__testmultiplegenomes.RAST.CDS.2597 or Paraburkholderia_fungorum_MAG_03__testmultiplegenomes.RAST.CDS.2597 | -

Genes: Paraburkholderia_fungorum_MAG_03__testmultiplegenomes.RAST.CDS.5713, Paraburkholderia_fungorum_MAG_03__testmultiplegenomes.RAST.CDS.2597